Cell cycle organisation > DNA replication > elongation > single-stranded-DNA binding RPA complex
Lonicera japonica, MapMan bin assignment (PLAZA 5.0)

Identifier: 13.2.3.5
Parent bin: Cell cycle organisation > DNA replication > elongation
Child terms with annotated genes: Cell cycle organisation > DNA replication > elongation > single-stranded-DNA binding RPA complex > component RPA1 (5)

Cell cycle organisation > DNA replication > elongation > single-stranded-DNA binding RPA complex > component RPA1 (5):
Lj4A909T87, Lj4C905G6, Lj5A102T96, Lj8C334G12, Lj9C471T8
